One subsystem of ecModel (Yeast-Species-GEMs, ec_Kluyveromyces_marxianus_GEM), a genome-scale metabolic model of Kluyveromyces marxianus: 3 reactions and 3 genes.

reaction | equation | compartment | EC | gene rule | PMID
g-glutamyltransferase | glutathione + L-alanine -> L-cysteinylglycine + L-gamma-glutamyl-L-alanine | cytoplasm | 2.3.2.2, 3.4.19.13 | ECM38 [W0T4A4_KLUMD] | -
glutamate decarboxylase (No1) | H+ + L-glutamate + 4.6874e-06 prot_W0TAN7 -> carbon dioxide + gamma-aminobutyrate | cytoplasm | - | GAD1 [W0TAN7_KLUMD] | -
glutamate dehydrogenase (NAD) (No1) | H2O + L-glutamate + NAD + 1.1574e-05 prot_W0T6D8 -> 2-oxoglutarate + ammonium + H+ + NADH | cytoplasm | - | GDH2 [W0T6D8_KLUMD] | -

Genes: ECM38, GAD1, GDH2

Subsystem: Taurine and hypotaurine metabolism